Organism: Geomonas limicola. Proteins placed by automatic annotation (unreviewed entries).

Sub-pathway: heme O from protoheme
Step 1 of 1: heme o synthase (EC 2.5.1.141). Genes: ctaB_1 (GMLC_11800, A0A6V8N580), ctaB_2 (GMLC_33310, A0A6V8NAV0)
  heme b + (2E,6E)-farnesyl diphosphate + H2O = Fe(II)-heme o + diphosphate [RHEA:28070]

Pathway: heme O biosynthesis (porphyrin-containing compound metabolism) in Geomonas limicola.
